Dimethylallyl diphosphate biosynthesis in Aliidiomarina iranensis

Class: Isoprenoid biosynthesis. Proteins placed by automatic annotation (unreviewed entries).

Sub-pathway: dimethylallyl diphosphate from (2E)-4-hydroxy-3-methylbutenyl diphosphate
Step 1 of 1: 4-hydroxy-3-methylbut-2-enyl diphosphate reductase (EC 1.17.7.4). Genes: ispH (CWE08_11670, A0A432VQ76)
  dimethylallyl diphosphate + 2 oxidized [2Fe-2S]-[ferredoxin] + H2O = (2E)-4-hydroxy-3-methylbut-2-enyl diphosphate + 2 reduced [2Fe-2S]-[ferredoxin] + 2 H(+) [RHEA:24825]
  isopentenyl diphosphate + 2 oxidized [2Fe-2S]-[ferredoxin] + H2O = (2E)-4-hydroxy-3-methylbut-2-enyl diphosphate + 2 reduced [2Fe-2S]-[ferredoxin] + 2 H(+) [RHEA:24488]
